EMBL GEMs Siansivirga zeaxanthinifaciens CC SAMT 1: Pyrimidine metabolism
Organism: Siansivirga zeaxanthinifaciens CC SAMT 1
4 reactions and 3 genes.
The model file names no subsystems; reactions are grouped by the subsystem or pathway that their identifiers have in BiGG, VMH, KEGG or MetaCyc, so a group may be only a fragment of its pathway.

reaction | equation | compartment | EC | gene rule | PMID
DCMPDA: DCMP deaminase | DCMP + H+ + H2O <=> DUMP + Ammonium | cytosol | 3.5.4.12 | WP_044637651.1 | -
ITCY: ITP:cytidine 5'-phosphotransferase | Cytidine + ITP => CMP + H+ + IDP | cytosol | 2.7.1.48 | WP_044638438.1 | -
PYK5: Pyruvate kinase(5) | H+ + IDP + Phosphoenolpyruvate => ITP + Pyruvate | cytosol | 2.7.1.40 | WP_044637744.1 | -
URIK3: Uridine kinase (ITP:Uridine) | ITP + Uridine => H+ + IDP + UMP | cytosol | 2.7.1.48 | WP_044638438.1 | -

Genes: WP_044637651.1, WP_044638438.1, WP_044637744.1